Gluconeogenesis in Gemmata obscuriglobus DSM 5831

Genome GCF_003149495.1 (Planctomycetota); 3 of 6 orthologous groups present.

- PpsA, Phosphoenolpyruvate synthase/pyruvate phosphate dikinase (COG0574; EC 2.7.9.1;EC 2.7.9.2): C1280_RS02210 (WP_010039053.1, 889 aa), C1280_RS36495 (WP_010036629.1, 821 aa)
- PckG, Phosphoenolpyruvate carboxykinase, GTP-dependent (COG1274; EC 4.1.1.32): C1280_RS06025 (WP_029600998.1, 610 aa)
- SuhB, Archaeal fructose-1,6-bisphosphatase (COG0483; EC 3.1.3.11): C1280_RS04225 (WP_010044944.1, 748 aa), C1280_RS04460 (WP_010045612.1, 256 aa), C1280_RS34565 (WP_010037203.1, 269 aa)
Not found in this genome: PckA (COG1866), Fbp (COG0158), FbpC (COG3855)
